Gut microbiome atlas model msp_1008: Nitrotoluene degradation
Organism: unclassified ML615J-28 Tenericutes (metagenomic species pangenome msp_1008)
3 reactions.
The model file names no subsystems; reactions are grouped by the subsystem or pathway that their identifiers have in BiGG, VMH, KEGG or MetaCyc, so a group may be only a fragment of its pathway.

1. rxn07804, EC 1.-.-.-
   2 NADPH + 2 H+ + Trinitrotoluene -> H2O + 2 NADP + 4-Hydroxylamino-2,6-dinitrotoluene  (cytosol)

2. rxn07807, EC 1.-.-.-
   2 NADH + 2 H+ + Trinitrotoluene -> H2O + 2 NAD + 4-Hydroxylamino-2,6-dinitrotoluene  (cytosol)

3. rxn07832, EC 1.-.-.-
   2 NADH + 2 H+ + Trinitrotoluene <-> H2O + 2 NAD + 2-Hydroxylamino-4,6-dinitrotoluene  (cytosol)